EMBL GEMs Spiroplasma apis B31: Nucleotides and nucleic acids
Organism: Spiroplasma apis B31
6 reactions and 2 genes.
The model file names no subsystems; reactions are grouped by the subsystem or pathway that their identifiers have in BiGG, VMH, KEGG or MetaCyc, so a group may be only a fragment of its pathway.

1. Deoxycytidine kinase, EC 2.7.1.145, 2.7.1.213, 2.7.1.74
   ATP + Deoxycytidine -> ADP + DCMP + H+  (cytosol)
   Genes: WP_023789068.1

2. NAD kinase  GTP, EC 2.7.1.23
   GTP + Nicotinamide adenine dinucleotide -> GDP + H+ + Nicotinamide adenine dinucleotide phosphate  (cytosol)
   Genes: WP_084203607.1

3. NAD kinase  dATP, EC 2.7.1.23
   DATP + Nicotinamide adenine dinucleotide -> DADP + H+ + Nicotinamide adenine dinucleotide phosphate  (cytosol)
   Genes: WP_084203607.1

4. NAD kinase  dGTP, EC 2.7.1.23
   DGTP + Nicotinamide adenine dinucleotide -> DGDP + H+ + Nicotinamide adenine dinucleotide phosphate  (cytosol)
   Genes: WP_084203607.1

5. NAD kinase  dCTP, EC 2.7.1.23
   DCTP + Nicotinamide adenine dinucleotide -> DCDP + H+ + Nicotinamide adenine dinucleotide phosphate  (cytosol)
   Genes: WP_084203607.1

6. NAD kinase  dTTP, EC 2.7.1.23
   DTTP + Nicotinamide adenine dinucleotide -> DTDP + H+ + Nicotinamide adenine dinucleotide phosphate  (cytosol)
   Genes: WP_084203607.1

Genes: WP_023789068.1, WP_084203607.1